A KEGG organism pathway
Organism: Candidozyma auris (Eukaryotes > Fungi > Ascomycetes > Pichiomycetes)
The steps and any description are KEGG's general ones. This genome's genes are matched to them by orthology.

Reactions:
cis-4-Hydroxy-D-proline => 1-Pyrroline-4-hydroxy-2-carboxylate. cis-4-Hydroxy-D-proline + Oxygen <=> 1-Pyrroline-4-hydroxy-2-carboxylate + Hydrogen peroxide (R04221, EC 1.4.3.3). Catalysed by D-amino-acid oxidase: CJI96_0002763, CJI96_0003851, CJI96_0004484, CJI96_0005287.
D-Arginine => D-Ornithine. D-Arginine + H2O <=> D-Ornithine + Urea (R02458, EC 3.5.3.10). Catalysed by guanidinobutyrase / D-arginase: CJI96_0000434, CJI96_0004620.
D-Ornithine => 5-Amino-2-oxopentanoic acid. D-Ornithine + H2O + Oxygen <=> 5-Amino-2-oxopentanoic acid + Ammonia + Hydrogen peroxide (R02457, EC 1.4.3.3). Catalysed by D-amino-acid oxidase: CJI96_0002763, CJI96_0003851, CJI96_0004484, CJI96_0005287.
D-Arginine => 5-Guanidino-2-oxopentanoate. D-Arginine + H2O + Oxygen <=> 5-Guanidino-2-oxopentanoate + Ammonia + Hydrogen peroxide (R02923, EC 1.4.3.3). Catalysed by D-amino-acid oxidase: CJI96_0002763, CJI96_0003851, CJI96_0004484, CJI96_0005287.
D-Serine <=> Pyruvate. D-Serine <=> Pyruvate + Ammonia (R00221, EC 4.3.1.18). Catalysed by D-serine ammonia-lyase: CJI96_0000532.
D-Phenylalanine => N-Acetyl-D-phenylalanine. Acetyl-CoA + D-Phenylalanine <=> CoA + N-Acetyl-D-phenylalanine (R03903, EC 2.3.1.36). Catalysed by D-amino-acid N-acetyltransferase: CJI96_0002845.
D-Proline => 1-Pyrroline-2-carboxylate. D-Proline + Oxygen <=> 1-Pyrroline-2-carboxylate + Hydrogen peroxide (R02894, EC 1.4.3.3). Catalysed by D-amino-acid oxidase: CJI96_0002763, CJI96_0003851, CJI96_0004484, CJI96_0005287.

This pathway is D-Amino acid metabolism - Candidozyma auris.
KEGG pathway caur00470
Class: Metabolism > Metabolism of other amino acids
